# Exopolysaccharide biosynthesis - Ensifer sp. PDNC004
KEGG pathway enp00543
Organism: Ensifer sp. PDNC004 (Prokaryotes > Bacteria > Alphaproteobacteria > Ensifer)
Genes are placed on KEGG's reference pathway by orthology. The organism may not use every step.
Class: Metabolism > Glycan biosynthesis and metabolism

Genes
  cysE (JVX98_14345): serine O-acetyltransferase [K00640; EC 2.3.1.30]
  cysE (JVX98_24775): serine O-acetyltransferase [K00640; EC 2.3.1.30]
  JVX98_00010: sugar transferase [K16566]
  JVX98_07865: glycosyltransferase family 2 protein [K16557; EC 2.4.-.-]
  JVX98_07870: glycosyl transferase family 1 [K16558; EC 2.-.-.-]
  JVX98_07860: glycosyltransferase [K16556; EC 2.4.-.-]
  JVX98_00025: acyltransferase [K16568]
  JVX98_07855: glycosyltransferase family 2 protein [K16555; EC 2.4.-.-]
  JVX98_07900: glycosyltransferase family 2 protein [K16564; EC 2.4.-.-]
  JVX98_07890: glycosyltransferase family 2 protein [K16562; EC 2.4.-.-]
  JVX98_07880: acyltransferase [K16560]
  JVX98_07895: polysaccharide pyruvyl transferase family protein [K16563]
